FAD biosynthesis in Crenothrix polyspora

Class: Cofactor biosynthesis. Proteins placed by automatic annotation (unreviewed entries).

Sub-pathway: FAD from FMN
Step 1 of 1: FAD synthase (EC 2.7.7.2); riboflavin kinase (EC 2.7.1.26). Genes: ribF (CRENPOLYSF1_90026, A0A1R4HJL7)
  FMN + ATP + H(+) = FAD + diphosphate [RHEA:17237]
  riboflavin + ATP = FMN + ADP + H(+) [RHEA:14357]
